A KEGG organism pathway
Organism: Nostoc linckia (Prokaryotes > Bacteria > Cyanobacteriota > Nostoc)
Projected from a reference pathway through KEGG orthologs, so not all of it need apply to this organism.
Only part of this genome's gene assignments is listed here.

Genes
* NIES25_43030: phycocyanin, alpha subunit PcyA [K02284]
* NIES25_43000: CpcD phycobilisome linker domain-containing protein [K02287]
* cpeD (NIES25_43130): phycoerythrin-associated linker protein [K05379]
* NIES25_43140: putative phycoerythrin-associated linker protein, CpeS [K05382]

Name of this pathway: Photosynthesis - antenna proteins - Nostoc linckia
KEGG pathway nlk00196
Class: Metabolism > Energy metabolism

The chlorophyll-binding subunits of photosystems I and II are internal antenna light-harvesting proteins of oxygenic photosynthesis. The antenna proteins that exist in phycobilisomes in cyanobacteria and light-harvesting chlorophyll protein complexes in green plants act as peripheral antenna systems, enabling more efficient absorption of light energy.
